Organism: Aegilops tauschii
Source: MapMan bin assignment (PLAZA 5.0)

Genes assigned to this bin (1):
- AET3Gv20526200

MapMan bin: Cell cycle organisation > cell cycle control > regulation > regulatory helicase (RTEL)
Identifier: 13.1.2.6
Parent bin: Cell cycle organisation > cell cycle control > regulation
